Organism: Trifolium pratense
Source: MapMan bin assignment (PLAZA 5.0)

Genes assigned to this bin (2):
- TPR.G14104
- TPR.G2143

MapMan bin: RNA processing > pre-mRNA splicing > spliceosome assembly and disassembly > RNA helicase activities > RNA helicase (Prp5)
Identifier: 16.2.7.1.2
Parent bin: RNA processing > pre-mRNA splicing > spliceosome assembly and disassembly > RNA helicase activities
